EMBL GEMs Micromonospora nigra DSM 43818: Alternate Carbon Metabolism
Organism: Micromonospora nigra DSM 43818
95 reactions and 97 genes.
The model file names no subsystems; reactions are grouped by the subsystem or pathway that their identifiers have in BiGG, VMH, KEGG or MetaCyc, so a group may be only a fragment of its pathway.

1. 2hh24dd hydratase
   H2O + 2-Hydroxyhepta-2-4-dienedioate → 2,4-Dihydroxyhept-2-enedioate  (cytosol)
   Genes: WP_091084684.1

2. 2,4-dihydroxyhept-2-ene-1,7-dioic acid aldolase, EC 4.1.2.52
   2,4-Dihydroxyhept-2-enedioate → Pyruvate + Succinic semialdehyde  (cytosol)

3. 2-dehydro-3-deoxy-6-phosphogalactonate aldolase, EC 4.1.2.55
   2-Dehydro-3-deoxy-D-galactonate 6-phosphate ⇌ Glyceraldehyde 3-phosphate + Pyruvate  (cytosol)
   Genes: WP_091088388.1

4. 3-hydroxycinnamate hydroxylase, EC 1.14.13.127
   3-hydroxycinnamic acid + H+ + Nicotinamide adenine dinucleotide - reduced + O2 → 2,3-dihydroxicinnamic acid + H2O + Nicotinamide adenine dinucleotide  (cytosol)
   Genes: WP_091080821.1

5. 2,3-dihydroxycinnamate 1,2-dioxygenase, EC 1.13.11.16
   2,3-dihydroxicinnamic acid + O2 → H+ + 2-hydroxy-6-ketononatrienedioate  (cytosol)

6. 2-hydroxy-6-ketononotrienedioate hydrolase, EC 3.7.1.14
   H2O + 2-hydroxy-6-ketononatrienedioate → Fumarate + H+ + 2-Oxopent-4-enoate  (cytosol)
   Genes: WP_091091796.1

7. 2-oxopent-4-enoate hydratase, EC 4.2.1.80
   H2O + 2-Oxopent-4-enoate → 4-Hydroxy-2-oxopentanoate  (cytosol)
   Genes: WP_091078018.1 or WP_091078024.1

8. 4-hydroxy-2-oxopentanoate aldolase, EC 4.1.3.39
   4-Hydroxy-2-oxopentanoate → Acetaldehyde + Pyruvate  (cytosol)
   Genes: WP_091078021.1

9. Aldehyde dehydrogenase (acetaldehyde, NAD), EC 1.2.1.5
   Acetaldehyde + H2O + Nicotinamide adenine dinucleotide → Acetate + 2 H+ + Nicotinamide adenine dinucleotide - reduced  (cytosol)
   Genes: WP_091083332.1 or WP_091087057.1 or WP_091090501.1

10. 3-(3-hydroxy-phenyl)propionate hydroxylase, EC 1.14.13.127
   3-(3-hydroxy-phenyl)propionate + H+ + Nicotinamide adenine dinucleotide - reduced + O2 → 3-(2,3-Dihydroxyphenyl)propanoate + H2O + Nicotinamide adenine dinucleotide  (cytosol)
   Genes: WP_091080821.1

11. 2,3-dihydroxypheylpropionate 1,2-dioxygenase, EC 1.13.11.16
   3-(2,3-Dihydroxyphenyl)propanoate + O2 → H+ + 2-Hydroxy-6-oxonona-2,4-diene-1,9-dioate  (cytosol)

12. 2-hydroxy-6-ketonona-2,4-dienedioic acid hydrolase, EC 3.7.1.14
   H2O + 2-Hydroxy-6-oxonona-2,4-diene-1,9-dioate → H+ + 2-Oxopent-4-enoate + Succinate  (cytosol)
   Genes: WP_091091796.1

13. 5-dehydro-D-gluconate reductase, EC 1.1.1.69
   5-Dehydro-D-gluconate + H+ + Nicotinamide adenine dinucleotide phosphate - reduced ⇌ D-Gluconate + Nicotinamide adenine dinucleotide phosphate  (cytosol)
   Genes: WP_091085985.1 or WP_091090840.1

14. Gluconokinase, EC 2.7.1.12
   ATP + D-Gluconate → 6-Phospho-D-gluconate + ADP + H+  (cytosol)
   Genes: WP_091075898.1

15. Arbutin 6-phosphate glucohydrolase, EC 3.2.1.86
   Arbutin 6-phosphate + H2O → D-Glucose 6-phosphate + Hydroquinone  (cytosol)
   Genes: WP_091077276.1 or WP_091085788.1

16. Phosphoglucomutase, EC 5.4.2.5
   D-Glucose 1-phosphate ⇌ D-Glucose 6-phosphate  (cytosol)
   Genes: WP_091082164.1 or WP_091086614.1

17. Alpha,alpha-trehalose-phosphate synthase (UDP-forming), EC 2.4.1.15
   D-Glucose 6-phosphate + UDPglucose → H+ + Alpha,alpha'-Trehalose 6-phosphate + UDP  (cytosol)
   Genes: WP_091078073.1

18. Trehalose-phosphatase, EC 3.1.3.12
   H2O + Alpha,alpha'-Trehalose 6-phosphate → Phosphate + Trehalose  (cytosol)
   Genes: WP_091090093.1 or (WP_091082285.1 and WP_091083483.1)

19. Maltose trehalose isomerase, EC 5.4.99.16
   Trehalose ⇌ Maltose  (cytosol)
   Genes: WP_091078590.1

20. N-acetylmuramate 6-phosphate hydrolase, EC 4.2.1.126
   N-acetylmuramate 6-phosphate + H2O → N-Acetyl-D-glucosamine 6-phosphate + D-Lactate  (cytosol)
   Genes: WP_091078269.1

21. N-acetylglucosamine-6-phosphate deacetylase, EC 3.5.1.25
   N-Acetyl-D-glucosamine 6-phosphate + H2O → Acetate + D-Glucosamine 6-phosphate  (cytosol)
   Genes: WP_091079983.1

22. Glucosamine-6-phosphate deaminase, EC 3.5.99.6
   D-Glucosamine 6-phosphate + H2O → D-Fructose 6-phosphate + Ammonium  (cytosol)
   Genes: WP_091079976.1

23. D-fructose 6-phosphate phosphatase
   D-Fructose 6-phosphate + H2O → D-Fructose + Phosphate  (cytosol)
   Genes: WP_091081169.1

24. Hexokinase (D-fructose:ATP), EC 2.7.1.4
   ATP + D-Fructose → ADP + D-Fructose 6-phosphate + H+  (cytosol)
   Genes: WP_091079156.1 or WP_091089793.1

25. Mannose-6-phosphate isomerase, EC 5.3.1.8
   D-Mannose 6-phosphate ⇌ D-Fructose 6-phosphate  (cytosol)
   Genes: WP_091083844.1 or WP_091084405.1 or WP_091090191.1

26. Xylose isomerase, EC 5.3.1.5
   D-Glucose ⇌ D-Fructose  (cytosol)
   Genes: WP_091078322.1

27. N-acetylmannosamine 6-phosphate epimerase, EC 5.1.3.9
   N-Acetyl-D-mannosamine 6-phosphate ⇌ N-Acetyl-D-glucosamine 6-phosphate  (cytosol)

28. Alcohol dehydrogenase (methanol), EC 1.1.1.244
   Methanol + Nicotinamide adenine dinucleotide ⇌ Formaldehyde + H+ + Nicotinamide adenine dinucleotide - reduced  (cytosol)

29. Alcohol dehydrogenase (glycerol), EC 1.1.1.72
   D-Glyceraldehyde + H+ + Nicotinamide adenine dinucleotide - reduced ⇌ Glycerol + Nicotinamide adenine dinucleotide  (cytosol)
   Genes: WP_091074974.1

30. Glycerol kinase, EC 2.7.1.30
   ATP + Glycerol → ADP + Glycerol 3-phosphate + H+  (cytosol)
   Genes: WP_091078790.1

31. Glycerol-3-phosphatase, EC 3.1.3.21
   Glycerol 3-phosphate + H2O → Glycerol + Phosphate  (cytosol)
   Genes: WP_091081169.1

32. Aldehyde dehydrogenase (phenylacetaldehyde, NAD), EC 1.2.1.5
   H2O + Nicotinamide adenine dinucleotide + Phenylacetaldehyde ⇌ 2 H+ + Nicotinamide adenine dinucleotide - reduced + Phenylacetic acid  (cytosol)
   Genes: WP_091087057.1 or WP_091091192.1

33. Aldehyde dehydrogenase (butanal, NAD)
   Butanal + H2O + Nicotinamide adenine dinucleotide → Butyrate (n-C4:0) + 2 H+ + Nicotinamide adenine dinucleotide - reduced  (cytosol)
   Genes: WP_091083332.1

34. Allantoate amidohydrolase, EC 3.5.3.9
   Allantoate + 2 H+ + 2 H2O → CO2 + 2 Ammonium + (-)-Ureidoglycolate  (cytosol)
   Genes: WP_091084380.1

35. N-acetyl-D-mannosamine kinase, EC 2.7.1.60
   N-Acetyl-D-mannosamine + ATP → N-Acetyl-D-mannosamine 6-phosphate + ADP + H+  (cytosol)
   Genes: WP_091079156.1

36. L-arabinose isomerase, EC 5.3.1.4
   L-Arabinose ⇌ L-Ribulose  (cytosol)
   Genes: WP_091089594.1

37. L-ribulokinase (L-ribulose), EC 2.7.1.16
   ATP + L-Ribulose → ADP + H+ + L-Ribulose 5-phosphate  (cytosol)

38. L-ribulose-phosphate 4-epimerase, EC 5.1.3.4
   L-Ribulose 5-phosphate ⇌ D-Xylulose 5-phosphate  (cytosol)
   Genes: WP_091074919.1

39. Arginine deiminase, EC 3.5.3.6
   L-Arginine + H2O → L-Citrulline + Ammonium  (cytosol)
   Genes: WP_091078621.1 or WP_091081135.1

40. 6-phospho-beta-glucosidase
   H2O + 6pgg c → D-Glucose 6-phosphate + D-Glucose  (cytosol)
   Genes: WP_091077276.1

41. 3,5-cyclic-nucleotide phosphodiesterase
   H2O + Cyclic diguanosine monophosphate → H+ + 5-Phosphoguanylyl(3->5)guanosine  (cytosol)
   Genes: WP_091075673.1 or WP_091076890.1 or WP_091078660.1 or WP_091081857.1 or WP_091085216.1 or WP_091091055.1 or WP_091091329.1

42. D(-)-tartrate dehydratase, EC 4.2.1.81
   D-tartrate → H2O + Oxaloacetate  (cytosol)
   Genes: WP_091074832.1 or WP_091080069.1

43. Galactonate dehydratase, EC 4.2.1.6
   D-Galactonate → 2-Dehydro-3-deoxy-D-galactonate + H2O  (cytosol)
   Genes: WP_091074921.1

44. 2-dehydro-3-deoxygalactonokinase, EC 2.7.1.58
   2-Dehydro-3-deoxy-D-galactonate + ATP → 2-Dehydro-3-deoxy-D-galactonate 6-phosphate + ADP + H+  (cytosol)

45. A-galactosidase (melibiose), EC 3.2.1.22
   H2O + Melibiose → D-Galactose + D-Glucose  (cytosol)
   Genes: WP_091083266.1 or WP_091085935.1 or WP_091091759.1

46. Galactokinase, EC 2.7.1.6
   ATP + D-Galactose ⇌ ADP + Alpha-D-Galactose 1-phosphate + H+  (cytosol)
   Genes: WP_091083232.1

47. Glucuronate isomerase (D-glucuronate), EC 5.3.1.12
   D-Glucuronate ⇌ D-Fructuronate  (cytosol)
   Genes: WP_091088358.1

48. Mannonate oxidoreductase, EC 1.1.1.57
   D-Mannonate + Nicotinamide adenine dinucleotide ⇌ D-Fructuronate + H+ + Nicotinamide adenine dinucleotide - reduced  (cytosol)
   Genes: WP_091088351.1

49. Glucuronate isomerase (D-galacturonate), EC 5.3.1.12
   D-Galacturonate ⇌ D-Tagaturonate  (cytosol)
   Genes: WP_091088358.1

50. Hydroxypyruvate isomerase, EC 5.3.1.22
   Hydroxypyruvate ⇌ 2-Hydroxy-3-oxopropanoate  (cytosol)
   Genes: WP_091074780.1

51. Tartronate semialdehyde reductase, EC 1.1.1.60
   2-Hydroxy-3-oxopropanoate + H+ + Nicotinamide adenine dinucleotide - reduced ⇌ (R)-Glycerate + Nicotinamide adenine dinucleotide  (cytosol)

52. Hydroxypyruvate reductase (NADH), EC 1.1.1.81
   H+ + Hydroxypyruvate + Nicotinamide adenine dinucleotide - reduced → (R)-Glycerate + Nicotinamide adenine dinucleotide  (cytosol)
   Genes: WP_091080696.1 or WP_091084008.1

53. Ketoinositol reductase
   Myo-Inositol + Nicotinamide adenine dinucleotide phosphate ⇌ H+ + Nicotinamide adenine dinucleotide phosphate - reduced + 2-Inosose  (cytosol)
   Genes: WP_091088102.1 or WP_091088362.1

54. B-galactosidase, EC 3.2.1.23
   H2O + Lactose → D-Galactose + D-Glucose  (cytosol)
   Genes: WP_091075524.1 or WP_091085952.1

55. B-galactosidase, EC 3.2.1.23
   H2O + Lactose → D-Galactose + D-Glucose  (periplasm)
   Genes: WP_091075524.1

56. Lactaldehyde dehydrogenase, EC 1.2.1.22
   H2O + L-Lactaldehyde + Nicotinamide adenine dinucleotide → 2 H+ + L-Lactate + Nicotinamide adenine dinucleotide - reduced  (cytosol)
   Genes: WP_091074974.1 or WP_091083332.1 or WP_091083803.1 or WP_091087057.1

57. Lacaldehyde reductase (S-propane-1,2-diol forming), EC 1.1.1.77
   H+ + L-Lactaldehyde + Nicotinamide adenine dinucleotide - reduced ⇌ (S)-Propane-1,2-diol + Nicotinamide adenine dinucleotide  (cytosol)

58. Maltodextrin glucosidase (maltoheptaose), EC 3.2.1.20
   H2O + Maltoheptaose → D-Glucose + Maltohexaose  (cytosol)
   Genes: WP_091083266.1 or WP_091091759.1

59. Maltodextrin glucosidase (maltohexaose), EC 3.2.1.20
   H2O + Maltohexaose → D-Glucose + Maltopentaose  (cytosol)
   Genes: WP_091083266.1 or WP_091091759.1

60. Maltodextrin glucosidase (maltopentaose), EC 3.2.1.74
   H2O + Maltopentaose → D-Glucose + Maltotetraose  (cytosol)
   Genes: WP_091083266.1 or WP_091091759.1

61. Maltodextrin glucosidase (maltotetraose)
   H2O + Maltotetraose → D-Glucose + Maltotriose  (cytosol)
   Genes: WP_091083266.1 or WP_091091759.1

62. Maltodextrin glucosidase (maltotriose), EC 3.2.1.20
   H2O + Maltotriose → D-Glucose + Maltose  (cytosol)
   Genes: WP_091083266.1 or WP_091091759.1

63. Methylmalonyl-CoA mutase
   Succinyl-CoA → (S)-Methylmalonyl-CoA  (cytosol)
   Genes: WP_091078444.1

64. Methylmalonyl-CoA decarboxylase, EC 4.1.1.9
   H+ + (S)-Methylmalonyl-CoA → CO2 + Propanoyl-CoA  (cytosol)

65. Phosphate acetyltransferase, EC 2.3.1.8
   Phosphate + Propanoyl-CoA → Coenzyme A + Propanoyl phosphate  (cytosol)

66. Propionate kinase, EC 2.7.2.15
   ADP + Propanoyl phosphate ⇌ ATP + Propionate (n-C3:0)  (cytosol)
   Genes: WP_091090093.1

67. Acetate-CoA ligase (ADP-forming), EC 6.2.1.13
   ATP + Coenzyme A + Propionate (n-C3:0) → ADP + Phosphate + Propanoyl-CoA  (cytosol)
   Genes: WP_091083715.1

68. Methylmalonyl-CoA epimerase, EC 5.1.99.1
   (R)-Methylmalonyl-CoA ⇌ (S)-Methylmalonyl-CoA  (cytosol)
   Genes: WP_091078392.1 or WP_091091656.1

69. Methylmalonyl-CoA mutase, EC 5.4.99.2
   Succinyl-CoA → (R)-Methylmalonyl-CoA  (cytosol)
   Genes: WP_091078444.1 or (WP_091079048.1 and WP_091083352.1)

70. D-mannonate hydrolyase, EC 4.2.1.8
   D-Mannonate → 2-Dehydro-3-deoxy-D-gluconate + H2O  (cytosol)

71. 2-dehydro-3-deoxygluconokinase, EC 2.7.1.45
   2-Dehydro-3-deoxy-D-gluconate + ATP → 2-Dehydro-3-deoxy-D-gluconate 6-phosphate + ADP + H+  (cytosol)

72. Ring 1,2-phenylacetyl-CoA epoxidase (NADPH)
   H+ + Nicotinamide adenine dinucleotide phosphate - reduced + O2 + Phenylacetyl-CoA → H2O + Nicotinamide adenine dinucleotide phosphate + Ring 1,2-epoxyphenylacetyl-CoA  (cytosol)

73. Ring 1,2-epoxyphenylacetyl-CoA isomerase (oxepin-CoA forming)
   Ring 1,2-epoxyphenylacetyl-CoA ⇌ 2-oxepin-2(3H)-ylideneacetyl-CoA  (cytosol)
   Genes: WP_091083003.1

74. Oxepin-CoA hydrolase/ 3-oxo-5,6-dehydrosuberyl-CoA semialdehyde dehydrogenase (NADP+)
   2-oxepin-2(3H)-ylideneacetyl-CoA + 2 H2O + Nicotinamide adenine dinucleotide phosphate → 3-oxo-5,6-dehydrosuberyl-CoA + 2 H+ + Nicotinamide adenine dinucleotide phosphate - reduced  (cytosol)
   Genes: WP_091074965.1

75. 3-oxo-5,6-dehydrosuberyl-CoA thiolase, EC 2.3.1.223
   3-oxo-5,6-dehydrosuberyl-CoA + Coenzyme A → 2,3-dehydroadipyl-CoA + Acetyl-CoA  (cytosol)
   Genes: WP_091083003.1 and WP_091085208.1

76. 2,3-dehydroadipyl-CoA hydratase, EC 4.2.1.17
   2,3-dehydroadipyl-CoA + H2O ⇌ (3S)-3-Hydroxyadipyl-CoA  (cytosol)
   Genes: WP_091080017.1 or WP_091085690.1

77. 3-hydroxyadipyl-CoA dehydrogenase (NAD+), EC 1.1.1.35
   (3S)-3-Hydroxyadipyl-CoA + Nicotinamide adenine dinucleotide ⇌ H+ + Nicotinamide adenine dinucleotide - reduced + 3-Oxoadipyl-CoA  (cytosol)

78. Phosphoglycolate phosphatase, EC 3.1.3.18
   2-Phosphoglycolate + H2O → Glycolate + Phosphate  (cytosol)
   Genes: WP_091080741.1 or WP_091081380.1 or WP_091082210.1 or WP_091089657.1

79. Glycolate oxidase
   Glycolate + Ubiquinone-8 → Glyoxylate + Ubiquinol-8  (cytosol)
   Genes: WP_091079893.1

80. Glycolate oxidase
   Glycolate + Menaquinone 8 → Glyoxylate + Menaquinol 8  (cytosol)
   Genes: WP_091079893.1

81. Glycolate oxidase
   2-Demethylmenaquinone 8 + Glycolate → 2-Demethylmenaquinol 8 + Glyoxylate  (cytosol)
   Genes: WP_091079893.1

82. Phosphomannomutase, EC 5.4.2.8
   D-Mannose 1-phosphate ⇌ D-Mannose 6-phosphate  (cytosol)
   Genes: WP_091079222.1 or WP_091083344.1 or WP_091083834.1 or WP_091084405.1

83. Mannose 6-phosphate phosphatase
   H2O + D-Mannose 6-phosphate → D-Mannose + Phosphate  (cytosol)
   Genes: WP_091081169.1 or WP_091087592.1

84. Hexokinase (D-mannose:ATP), EC 2.7.1.7
   ATP + D-Mannose → ADP + H+ + D-Mannose 6-phosphate  (cytosol)
   Genes: WP_091079156.1

85. Phosphopentomutase 2 (deoxyribose), EC 5.4.2.7
   2-Deoxy-D-ribose 1-phosphate ⇌ 2-Deoxy-D-ribose 5-phosphate  (cytosol)

86. Deoxyribose-phosphate aldolase, EC 4.1.2.4
   2-Deoxy-D-ribose 5-phosphate → Acetaldehyde + Glyceraldehyde 3-phosphate  (cytosol)
   Genes: WP_091083335.1

87. Taurine dioxygenase, EC 1.14.11.17
   2-Oxoglutarate + O2 + Taurine → Aminoacetaldehyde + CO2 + H+ + Sulfite + Succinate  (cytosol)
   Genes: WP_091075350.1

88. UDPglucose 4-epimerase, EC 5.1.3.2
   UDPglucose ⇌ UDPgalactose  (cytosol)
   Genes: WP_091084410.1 or WP_091087900.1 or WP_091087905.1 or WP_091090351.1 or WP_091090541.1 or WP_091090979.1

89. 3-methyl-2-oxopentanoate dehydrogenase (ferredoxin)
   (S)-3-Methyl-2-oxopentanoate + Coenzyme A + Ferredoxin (oxidized form 4:2) ⇌ CO2 + H+ + 2-Methylbutanoyl-CoA + Ferredoxin (reduced form 4:2)  (cytosol)

90. Xylose isomerase, EC 5.3.1.5
   D-Xylose ⇌ D-Xylulose  (cytosol)
   Genes: WP_091078322.1

91. Xylulokinase, EC 2.7.1.17
   ATP + D-Xylulose → ADP + H+ + D-Xylulose 5-phosphate  (cytosol)
   Genes: WP_091075764.1 or WP_091078319.1

92. Formyl-CoA Transferase, EC 2.8.3.16
   Formyl-CoA + Oxalate ⇌ Formate + Oxalyl-CoA  (cytosol)
   Genes: WP_091088340.1

93. Oxalyl-CoA decarboxylase, EC 4.1.1.8
   H+ + Oxalyl-CoA → CO2 + Formyl-CoA  (cytosol)

94. Ribose 5-phosphate phosphatase
   H2O + Alpha-D-Ribose 5-phosphate → Phosphate + D-Ribose  (cytosol)
   Genes: WP_091081169.1

95. Ribokinase, EC 2.7.1.15
   ATP + D-Ribose → ADP + H+ + Alpha-D-Ribose 5-phosphate  (cytosol)
   Genes: WP_091084584.1 or WP_091085595.1